L-leucine degradation in Colletotrichum asianum

Class: Amino-acid degradation. Proteins placed by automatic annotation (unreviewed entries).

Sub-pathway: (S)-3-hydroxy-3-methylglutaryl-CoA from 3-isovaleryl-CoA
Step 2 of 3: methylcrotonoyl-CoA carboxylase (EC 6.4.1.4). Genes: GQ607_014669 (A0A8H3ZG96)
  3-methylbut-2-enoyl-CoA + hydrogencarbonate + ATP = 3-methyl-(2E)-glutaconyl-CoA + ADP + phosphate + H(+) [RHEA:13589]

Not placed at a step:
Other members. Genes: GQ607_002026 (A0A8H3ZWF8)
